A KEGG organism pathway
Organism: Pseudomonas fulva (Prokaryotes > Bacteria > other Gammaproteobacteria > Pseudomonas)
The steps and any description are KEGG's general ones. This genome's genes are matched to them by orthology.

Reactions:
  L-Aspartate => 4-Phospho-L-aspartate. ATP + L-Aspartate <=> ADP + 4-Phospho-L-aspartate (R00480, EC 2.7.2.4). Catalysed by aspartate kinase: Psefu_3125.
  Sulfate => Adenylyl sulfate. ATP + Sulfate <=> Diphosphate + Adenylyl sulfate (R00529, EC 2.7.7.4). Catalysed by bifunctional enzyme CysN/CysC: Psefu_3655; sulfate adenylyltransferase subunit 2: Psefu_3656.
  Pyruvate + L-Aspartate 4-semialdehyde => (2S,4S)-4-Hydroxy-2,3,4,5-tetrahydrodipicolinate. L-Aspartate 4-semialdehyde + Pyruvate <=> (2S,4S)-4-Hydroxy-2,3,4,5-tetrahydrodipicolinate + H2O (R10147, EC 4.3.3.7). Catalysed by 4-hydroxy-tetrahydrodipicolinate synthase: Psefu_0075, Psefu_1545, Psefu_1891.
  (2S,4S)-4-Hydroxy-2,3,4,5-tetrahydrodipicolinate => 2,3,4,5-Tetrahydrodipicolinate. 2,3,4,5-Tetrahydrodipicolinate + NAD+ + H2O <=> (2S,4S)-4-Hydroxy-2,3,4,5-tetrahydrodipicolinate + NADH + H+ (R04198, EC 1.17.1.8). Catalysed by 4-hydroxy-tetrahydrodipicolinate reductase: Psefu_3599.
  (2S,4S)-4-Hydroxy-2,3,4,5-tetrahydrodipicolinate => 2,3,4,5-Tetrahydrodipicolinate. 2,3,4,5-Tetrahydrodipicolinate + NADP+ + H2O <=> (2S,4S)-4-Hydroxy-2,3,4,5-tetrahydrodipicolinate + NADPH + H+ (R04199, EC 1.17.1.8). Catalysed by 4-hydroxy-tetrahydrodipicolinate reductase: Psefu_3599.
  Tabtoxinine-beta-lactam => N1-Acetyl-tabtoxinine-beta-lactam. Acetyl-CoA + Tabtoxinine-beta-lactam <=> CoA + N1-Acetyl-tabtoxinine-beta-lactam (R10893, EC 2.3.1.-). Catalysed by acetyltransferase: Psefu_4083.

Other genes on the map:
  Psefu_3072: aspartate-semialdehyde dehydrogenase [K00133; EC 1.2.1.11]

Compounds on the reference map, across all species:
S-Adenosyl-L-methionine; Pyruvate; L-Aspartate; Sulfate; L-Arginine; L-Serine; L-Tyrosine; L-Threonine; Adenylyl sulfate; L-Aspartate 4-semialdehyde; Isonocardicin A; 3-(4-Hydroxyphenyl)pyruvate; Nocardicin E; Nocardicin A; 4-Phospho-L-aspartate; (S)-4-Hydroxymandelate; 4-Hydroxyphenylglyoxylate; 2,3,4,5-Tetrahydrodipicolinate; N-Acetyl-L-2-amino-6-oxopimelate; L-4-Hydroxyphenylglycine; SQ 26180; Nocardicin C; Isonocardicin C; Nocardicin G; (2S,4S)-4-Hydroxy-2,3,4,5-tetrahydrodipicolinate; C20911; C20912; C20913; C20914; C20915; C20916; Tabtoxin; Tabtoxinine-beta-lactam; Isotabtoxin; Tabtoxinine-delta-lactam; N1-Acetyl-tabtoxinine-beta-lactam; Sulfazecin; MM 42842; 3alpha-Hydroxy-3-aminoacylmonobactamic acid

Name of this pathway: Monobactam biosynthesis - Pseudomonas fulva
KEGG pathway pfv00261
Class: Metabolism > Biosynthesis of other secondary metabolites

Monobactams are beta-lactam antibiotics containing a monocyclic beta-lactam nucleus, which is structurally different from penicillin and cephalosporin core structures with another fused ring. This diagram shows biosynthesis of nocardicin A, a naturally occurring monobactam, via the pentapeptide formed by condensation of L-4-hydroxyphenylglycine (L-pHPG), L-arginine and L-serine. Other naturally occurring monobactams are also shown but the biosynthetic pathway is not yet fully characterized. Sulfazecin and other 3-aminomonobactamic acid derivatives are derived from serine or threonine, and tabtoxinine-beta-lactam is a phytotoxin. Aztreonam, a synthetic monobactam originally isolated as SQ 26,180 from Chromobacterium violaceum, is the first clinically used monobactam.

Related pathways:
  Alanine, aspartate and glutamate metabolism; Glycine, serine and threonine metabolism; Lysine biosynthesis; Phenylalanine, tyrosine and tryptophan biosynthesis
